# Sphingolipid metabolism - Microcoleus vaginatus
KEGG pathway mvag00600
Organism: Microcoleus vaginatus (Prokaryotes > Bacteria > Cyanobacteriota > Microcoleus)
The steps and any description are KEGG's general ones. This genome's genes are matched to them by orthology.
Class: Metabolism > Lipid metabolism

[Reactions]
  Glucosylceramide => N-Acylsphingosine. Glucosylceramide + H2O <=> D-Glucose + N-Acylsphingosine (R01498, EC 3.2.1.45). Catalysed by non-lysosomal glucosylceramidase: D0A34_13835.
  Lactosylceramide => Glucosylceramide. Lactosylceramide + H2O <=> Glucosylceramide + D-Galactose (R03355, EC 3.2.1.23). Catalysed by beta-galactosidase: D0A34_24570.
  D-Glucosylsphingosine => Sphingosine. D-Glucosylsphingosine + H2O <=> D-Glucose + Sphingosine (R13178, EC 3.2.1.45). Catalysed by non-lysosomal glucosylceramidase: D0A34_13835.
